A KEGG organism pathway
Organism: Helicobacter pylori 26695 (Prokaryotes > Bacteria > Campylobacterota > Helicobacter)
Derived from the reference map by orthology, which does not show that the pathway is active here.

Interactions and regulation (reference wiring, genes placed by orthology)
Key: -> activation, -| inhibition, => induced expression, =| repressed expression, --- binding, -+- dissociation, ..> indirect effect, -/- lost interaction, ... state change.
beta-Lactam antibiotics -| HP_0597 [mrcA]; HP_1565 [mrdA]; HP_1556 [ftsI]; the complex of HP_0607 [acrB] + HP_0606 [acrA] + HP_0605 [tolC]/HP_1489 [tolC]

Genes
HP_0606: membrane fusion protein (mtrC) [K03585]
HP_0607: acriflavine resistance protein (acrB) [K18138]
HP_0605: predicted coding region HP0605 [K12340]
HP_1489: lipase-like protein [K12340]
HP_0597: penicillin-binding protein 1A (PBP-1A) [K05366; EC 2.4.99.28, 3.4.16.4]
HP_1565: penicillin-binding protein 2 (pbp2) [K05515; EC 3.4.16.4]
HP_1556: cell division protein (ftsI) [K03587; EC 3.4.16.4]

The pathway described above: beta-Lactam resistance - Helicobacter pylori 26695
KEGG pathway hpy01501
Class: Human Diseases > Drug resistance: antimicrobial

The beta-lactam antibiotics are the most widely used group of antibiotics, which exert their effect by interfering with the structural crosslinking of peptidoglycans in bacterial cell walls. Over the past decades, a rapid increase in the number of beta-lactam-resistant clinical isolates is observed. Bacterial resistance to beta-lactam antibiotics can be achieved by any of the following strategies: producing inactivating enzymes called beta-lactamases, altering the beta-lactam targets of penicillin-binding proteins (PBPs), reducing transport of beta-lactams into the periplasmic space via changes in porins, and using the mechanisms for exclusion of beta-lactams by way of efflux pumps. Resistance may result from intrinsic properties of organisms, through gene mutations, and through plasmid- and transposon-specified genes.
